# RNA biosynthesis > transcriptional regulation > WRKY transcription factor activity > WRKY-regulatory transcriptional co-factor (VQ)

Organism: Cenchrus purpureus
Source: MapMan bin assignment (PLAZA 5.0)

Genes assigned to this bin (4):
GWHGAORA003599, GWHGAORA031607, GWHGAORA034007, GWHGAORA028434

Identifier: 15.5.22.2
Parent bin: RNA biosynthesis > transcriptional regulation > WRKY transcription factor activity
